Pathway: Citrate cycle (TCA cycle) - Acinetobacter chinensis
KEGG pathway achi00020
Organism: Acinetobacter chinensis (Prokaryotes > Bacteria > other Gammaproteobacteria > Acinetobacter)
The steps and any description are KEGG's general ones. This genome's genes are matched to them by orthology.
Class: Metabolism > Carbohydrate metabolism

The citrate cycle (TCA cycle, Krebs cycle) is an important aerobic pathway for the final steps of the oxidation of carbohydrates and fatty acids. The cycle starts with acetyl-CoA, the activated form of acetate, derived from glycolysis and pyruvate oxidation for carbohydrates and from beta oxidation of fatty acids. The two-carbon acetyl group in acetyl-CoA is transferred to the four-carbon compound of oxaloacetate to form the six-carbon compound of citrate. In a series of reactions two carbons in citrate are oxidized to CO2 and the reaction pathway supplies NADH for use in the oxidative phosphorylation and other metabolic processes. The pathway also supplies important precursor metabolites including 2-oxoglutarate. At the end of the cycle the remaining four-carbon part is transformed back to oxaloacetate. According to the genome sequence data, many organisms seem to lack genes for the full cycle, but contain genes for specific segments.

## Citrate cycle (TCA cycle, Krebs cycle) (module M00009, complete in this genome)
1. Acetyl-CoA + Oxaloacetate <=> Citrate. Citrate + CoA <=> Acetyl-CoA + H2O + Oxaloacetate (R00351, EC 2.3.3.1, 2.3.3.5). Catalysed by citrate synthase: gltA (CDG60_05575); 2-methylcitrate synthase: CDG60_08490.
2. Citrate <=> Isocitrate. Citrate <=> cis-Aconitate + H2O (R01325, EC 4.2.1.3). Catalysed by aconitate hydratase 2 / 2-methylisocitrate dehydratase: CDG60_07570. Then: Isocitrate <=> cis-Aconitate + H2O (R01900, EC 4.2.1.3). Catalysed by aconitate hydratase 2 / 2-methylisocitrate dehydratase: CDG60_07570. Alternatively: Citrate <=> Isocitrate (R01324, EC 4.2.1.3). Catalysed by aconitate hydratase 2 / 2-methylisocitrate dehydratase: CDG60_07570.
3. Isocitrate => 2-Oxoglutarate. Isocitrate + NADP+ <=> Oxalosuccinate + NADPH + H+ (R01899, EC 1.1.1.42). Catalysed by isocitrate dehydrogenase: CDG60_11780, CDG60_11810. Then: Oxalosuccinate <=> 2-Oxoglutarate + CO2 (R00268, EC 1.1.1.42). Catalysed by isocitrate dehydrogenase: CDG60_11780, CDG60_11810. Alternatively: Isocitrate + NADP+ <=> 2-Oxoglutarate + CO2 + NADPH + H+ (R00267, EC 1.1.1.42). Catalysed by isocitrate dehydrogenase: CDG60_11780, CDG60_11810.
4. 2-Oxoglutarate + Enzyme N6-(lipoyl)lysine => [Dihydrolipoyllysine-residue succinyltransferase] S-succinyldihydrolipoyllysine. 2-Oxoglutarate + Thiamin diphosphate <=> 3-Carboxy-1-hydroxypropyl-ThPP + CO2 (R00621, EC 1.2.4.2). Catalysed by 2-oxoglutarate dehydrogenase E1 component: CDG60_05600. Then: 3-Carboxy-1-hydroxypropyl-ThPP + Enzyme N6-(lipoyl)lysine <=> [Dihydrolipoyllysine-residue succinyltransferase] S-succinyldihydrolipoyllysine + Thiamin diphosphate (R03316, EC 1.2.4.2). Catalysed by 2-oxoglutarate dehydrogenase E1 component: CDG60_05600. Alternatively: 2-Oxoglutarate + Enzyme N6-(lipoyl)lysine <=> [Dihydrolipoyllysine-residue succinyltransferase] S-succinyldihydrolipoyllysine + CO2 (R01700, EC 1.2.4.2). Catalysed by 2-oxoglutarate dehydrogenase E1 component: CDG60_05600.
5. [Dihydrolipoyllysine-residue succinyltransferase] S-succinyldihydrolipoyllysine <=> Succinyl-CoA + Enzyme N6-(dihydrolipoyl)lysine. Succinyl-CoA + Enzyme N6-(dihydrolipoyl)lysine <=> CoA + [Dihydrolipoyllysine-residue succinyltransferase] S-succinyldihydrolipoyllysine (R02570, EC 2.3.1.61). Catalysed by 2-oxoglutarate dehydrogenase E2 component (dihydrolipoamide succinyltransferase): CDG60_05605.
6. Enzyme N6-(dihydrolipoyl)lysine <=> Enzyme N6-(lipoyl)lysine. Enzyme N6-(dihydrolipoyl)lysine + NAD+ <=> Enzyme N6-(lipoyl)lysine + NADH + H+ (R07618, EC 1.8.1.4). Catalysed by dihydrolipoyl dehydrogenase: lpdA (CDG60_05610), CDG60_15405.
7. Succinyl-CoA <=> Succinate. ATP + Succinate + CoA <=> ADP + Orthophosphate + Succinyl-CoA (R00405, EC 6.2.1.5). Catalysed by succinyl-CoA synthetase alpha subunit: CDG60_05620; succinyl-CoA synthetase beta subunit: CDG60_05615. Alternatively: Succinyl-CoA + Acetate <=> Acetyl-CoA + Succinate (R10343, EC 2.8.3.18). Catalysed by succinyl-CoA:acetate CoA-transferase: CDG60_11495, CDG60_16920.
8. Succinate <=> Fumarate. Quinone + Succinate <=> Hydroquinone + Fumarate (R02164, EC 1.3.5.1). Catalysed by succinate dehydrogenase flavoprotein subunit: CDG60_05590; succinate dehydrogenase iron-sulfur subunit: CDG60_05595; succinate dehydrogenase cytochrome b subunit: sdhC (CDG60_05580); succinate dehydrogenase membrane anchor subunit: sdhD (CDG60_05585).
9. Fumarate <=> (S)-Malate. (S)-Malate <=> Fumarate + H2O (R01082, EC 4.2.1.2). Catalysed by fumarate hydratase, class I: CDG60_15570; fumarate hydratase, class II: fumC (CDG60_09515).
10. (S)-Malate => Oxaloacetate. (S)-Malate + NAD+ <=> Oxaloacetate + NADH + H+ (R00342, EC 1.1.1.37). Catalysed by malate dehydrogenase: CDG60_15480. Alternatively: (S)-Malate + Quinone <=> Oxaloacetate + Hydroquinone (R00361, EC 1.1.5.4). Catalysed by malate dehydrogenase (quinone): mqo (CDG60_07590).

## Pyruvate oxidation, pyruvate => acetyl-CoA (module M00307, complete in this genome)
1. Pyruvate + Thiamin diphosphate => 2-(alpha-Hydroxyethyl)thiamine diphosphate. Pyruvate + Thiamin diphosphate <=> 2-(alpha-Hydroxyethyl)thiamine diphosphate + CO2 (R00014, EC 1.2.4.1). Catalysed by pyruvate dehydrogenase E1 component: aceE (CDG60_17350).
2. 2-(alpha-Hydroxyethyl)thiamine diphosphate + Enzyme N6-(lipoyl)lysine <=> [Dihydrolipoyllysine-residue acetyltransferase] S-acetyldihydrolipoyllysine + Thiamin diphosphate (R03270, EC 1.2.4.1). Catalysed by pyruvate dehydrogenase E1 component: aceE.
3. [Dihydrolipoyllysine-residue acetyltransferase] S-acetyldihydrolipoyllysine <=> Acetyl-CoA + Enzyme N6-(dihydrolipoyl)lysine. Acetyl-CoA + Enzyme N6-(dihydrolipoyl)lysine <=> CoA + [Dihydrolipoyllysine-residue acetyltransferase] S-acetyldihydrolipoyllysine (R02569, EC 2.3.1.12). Catalysed by pyruvate dehydrogenase E2 component (dihydrolipoyllysine-residue acetyltransferase): CDG60_17345.
  Alternative to steps 1-3: Pyruvate => Acetyl-CoA. Pyruvate + CoA + NAD+ <=> Acetyl-CoA + CO2 + NADH + H+ (R00209, EC 1.2.1.104). Catalysed by pyruvate dehydrogenase E1 component: aceE; dihydrolipoyl dehydrogenase: lpdA, CDG60_15405; pyruvate dehydrogenase E2 component (dihydrolipoyllysine-residue acetyltransferase): CDG60_17345.
4. Enzyme N6-(dihydrolipoyl)lysine <=> Enzyme N6-(lipoyl)lysine. Reaction R07618 (lpdA, CDG60_15405), as in step 6 of module M00009.

## Further reactions
  Oxaloacetate => Phosphoenolpyruvate. GTP + Oxaloacetate <=> GDP + Phosphoenolpyruvate + CO2 (R00431, EC 4.1.1.32). Catalysed by phosphoenolpyruvate carboxykinase (GTP): CDG60_05850.
  Oxaloacetate => Phosphoenolpyruvate. ITP + Oxaloacetate <=> IDP + Phosphoenolpyruvate + CO2 (R00726, EC 4.1.1.32). Catalysed by phosphoenolpyruvate carboxykinase (GTP): CDG60_05850.

## Modules complete in this genome
  Citrate cycle, first carbon oxidation, oxaloacetate => 2-oxoglutarate (M00010)
  Citrate cycle, second carbon oxidation, 2-oxoglutarate => oxaloacetate (M00011)
  Gluconeogenesis, oxaloacetate => fructose-6P (M00003)
  Citrate cycle (TCA cycle, Krebs cycle) (M00009)
  Pyruvate oxidation, pyruvate => acetyl-CoA (M00307)
  Methylcitrate cycle (M00982)
